One subsystem of EMBL GEMs Nitrosospira briensis Nsp8, a genome-scale metabolic model of Nitrosospira briensis Nsp8: 11 reactions and 12 genes.
The model file names no subsystems; reactions are grouped by the subsystem or pathway that their identifiers have in BiGG, VMH, KEGG or MetaCyc, so a group may be only a fragment of its pathway.

1. Beta-D-Glucose-6-phosphate NADP+ 1-oxoreductase, EC 1.1.1.49
   NADP+ + Beta D glucose 6 phosphate → 6-phospho-D-glucono-1,5-lactone + H+ + NADPH  (cytosol)
   Genes: WP_074793440.1

2. Glucose 6-phosphate dehydrogenase, EC 1.1.1.49
   D-Glucose 6-phosphate + NADP+ ⇌ 6-phospho-D-glucono-1,5-lactone + H+ + NADPH  (cytosol)
   Genes: WP_074793440.1 or WP_074796078.1

3. 6-phosphogluconolactonase, EC 3.1.1.31
   6-phospho-D-glucono-1,5-lactone + H2O → 6-Phospho-D-gluconate + H+  (cytosol)
   Genes: WP_083396623.1

4. Phosphogluconate dehydrogenase, EC 1.1.1.44
   6-Phospho-D-gluconate + NADP+ → CO2 + NADPH + D-Ribulose 5-phosphate  (cytosol)
   Genes: WP_074795132.1 or WP_074796077.1

5. Ribulose 5-phosphate 3-epimerase, EC 5.1.3.1
   D-Ribulose 5-phosphate ⇌ D-Xylulose 5-phosphate  (cytosol)
   Genes: WP_074798566.1

6. Transketolase, EC 2.2.1.1
   Alpha-D-Ribose 5-phosphate + D-Xylulose 5-phosphate ⇌ Glyceraldehyde 3-phosphate + Sedoheptulose 7-phosphate  (cytosol)
   Genes: WP_074796073.1 or WP_074796556.1

7. Transaldolase, EC 2.2.1.2
   Glyceraldehyde 3-phosphate + Sedoheptulose 7-phosphate ⇌ D-Erythrose 4-phosphate + D-Fructose 6-phosphate  (cytosol)
   Genes: WP_074795130.1

8. Sedoheptulose 1,7-bisphosphate D-glyceraldehyde-3-phosphate-lyase, EC 4.1.2.13
   Sedoheptulose 1,7-bisphosphate ⇌ Dihydroxyacetone phosphate + D-Erythrose 4-phosphate  (cytosol)
   Genes: WP_074796173.1

9. Transketolase, EC 2.2.1.1
   D-Erythrose 4-phosphate + D-Xylulose 5-phosphate ⇌ D-Fructose 6-phosphate + Glyceraldehyde 3-phosphate  (cytosol)
   Genes: WP_074796073.1 or WP_074796556.1

10. Phosphofructokinase (s7p), EC 2.7.1.11
   ATP + Sedoheptulose 7-phosphate → ADP + H+ + Sedoheptulose 1,7-bisphosphate  (cytosol)
   Genes: WP_074795633.1

11. Ribose-5-phosphate isomerase, EC 5.3.1.6
   Alpha-D-Ribose 5-phosphate ⇌ D-Ribulose 5-phosphate  (cytosol)
   Genes: WP_074796546.1

Subsystem: Pentose phosphate pathway